Myo-inositol biosynthesis in Sitophilus oryzae

Class: Polyol metabolism. Proteins placed by automatic annotation (unreviewed entries).

Sub-pathway: myo-inositol from D-glucose 6-phosphate
Step 1 of 2: inositol-3-phosphate synthase (EC 5.5.1.4). Genes: LOC115879252 (A0A6J2XKK7)
  D-glucose 6-phosphate = 1D-myo-inositol 3-phosphate [RHEA:10716]
Step 2 of 2: inositol-phosphate phosphatase (EC 3.1.3.25). Genes: LOC115883872 (A0A6J2Y4D7), LOC115883876 (A0A6J2Y4E4), LOC115883878 (A0A6J2Y4E9), LOC115883874 (A0A6J2Y571), LOC115883875 (A0A6J2Y572), LOC115883877 (A0A6J2Y578), LOC115889629 (A0A6J2YNH0)
  a myo-inositol phosphate + H2O = myo-inositol + phosphate [RHEA:24056]
